# Fructose and mannose metabolism - Citrobacter sp. TSA-1
KEGG pathway cib00051
Organism: Citrobacter sp. TSA-1 (Prokaryotes > Bacteria > Enterobacteria > Citrobacter)
Derived from the reference map by orthology, which does not show that the pathway is active here.
Class: Metabolism > Carbohydrate metabolism

## GDP-Man biosynthesis, Fru-6P => GDP-Man (module M01000, complete in this genome)
Step 1: D-Fructose 6-phosphate <=> D-Mannose 6-phosphate. D-Mannose 6-phosphate <=> D-Fructose 6-phosphate (R00772, EC 5.3.1.8). Catalysed by mannose-6-phosphate isomerase: manA (HF677_012290).
Step 2: D-Mannose 6-phosphate <=> D-Mannose 1-phosphate (R01818, EC 5.4.2.8). Catalysed by phosphomannomutase: HF677_002940, cpsG (HF677_009080), cpsG (HF677_009170).
Step 3: D-Mannose 1-phosphate => GDP-mannose. GTP + D-Mannose 1-phosphate <=> Diphosphate + GDP-mannose (R00885, EC 2.7.7.13). Catalysed by mannose-1-phosphate guanylyltransferase: cpsB (HF677_009075), HF677_009165.

## GDP-L-Fuc biosynthesis, GDP-Man => GDP-L-Fuc (module M01016, complete in this genome)
Step 1: GDP-mannose => GDP-4-dehydro-6-deoxy-D-mannose. GDP-mannose <=> GDP-4-dehydro-6-deoxy-D-mannose + H2O (R00888, EC 4.2.1.47). Catalysed by GDPmannose 4,6-dehydratase: gmd (HF677_009055).
Step 2: GDP-4-dehydro-6-deoxy-D-mannose => GDP-L-fucose. GDP-L-fucose + NADP+ <=> GDP-4-dehydro-6-deoxy-D-mannose + NADPH + H+ (R05692, EC 1.1.1.271). Catalysed by GDP-L-fucose synthase: HF677_009060.

## Further reactions
D-Fructose => D-Fructose 6-phosphate. ATP + D-Fructose <=> ADP + D-Fructose 6-phosphate (R00760, EC 2.7.1.4). Catalysed by fructokinase: mak (HF677_017995), HF677_024630.
D-Fructose 6-phosphate => D-Fructose 1,6-bisphosphate. ATP + D-Fructose 6-phosphate <=> ADP + D-Fructose 1,6-bisphosphate (R00756, EC 2.7.1.11). Catalysed by 6-phosphofructokinase 1: pfkA (HF677_022745); 6-phosphofructokinase 2: pfkB (HF677_013210).
D-Fructose 1,6-bisphosphate => D-Fructose 6-phosphate. D-Fructose 1,6-bisphosphate + H2O <=> D-Fructose 6-phosphate + Orthophosphate (R00762, EC 3.1.3.11). Catalysed by fructose-1,6-bisphosphatase II: yggF (HF677_003980), glpX (HF677_022705); fructose-1,6-bisphosphatase I: fbp (HF677_020810).
D-Fructose 1,6-bisphosphate <=> D-Glyceraldehyde 3-phosphate. D-Fructose 1,6-bisphosphate <=> Glycerone phosphate + D-Glyceraldehyde 3-phosphate (R01068, EC 4.1.2.13). Catalysed by fructose-bisphosphate aldolase, class II: HF677_000360, HF677_000365, fbaA (HF677_004005), HF677_021870; fructose-bisphosphate aldolase, class I: fbaB (HF677_008605).
D-Glyceraldehyde 3-phosphate <=> Glycerone phosphate (R01015, EC 5.3.1.1). Catalysed by triosephosphate isomerase (TIM): tpiA (HF677_022725).
D-Fructose 1-phosphate <=> Glycerone phosphate + D-Glyceraldehyde (R02568, EC 4.1.2.13). Catalysed by fructose-bisphosphate aldolase, class II: HF677_000360, HF677_000365, fbaA, HF677_021870; fructose-bisphosphate aldolase, class I: fbaB.
D-Fructose 1-phosphate => D-Fructose 1,6-bisphosphate. ATP + D-Fructose 1-phosphate <=> ADP + D-Fructose 1,6-bisphosphate (R13203, EC 2.7.1.56). Catalysed by 1-phosphofructokinase: fruK (HF677_008275).
D-Fructose => D-Fructose 1-phosphate. Protein N(pi)-phospho-L-histidine + D-Fructose <=> Protein histidine + D-Fructose 1-phosphate (R03232, EC 2.7.1.202). Catalysed by fructose PTS system EIIA component: HF677_000345; fructose PTS system EIIB component: HF677_000350; fructose PTS system EIIBC or EIIC component: HF677_000355, fruA (HF677_008280).
D-Mannose => D-Mannose 6-phosphate. Protein N(pi)-phospho-L-histidine + D-Mannose <=> Protein histidine + D-Mannose 6-phosphate (R02630, EC 2.7.1.191). Catalysed by mannose PTS system EIIA component: HF677_019775; mannose PTS system EIIAB component: manX (HF677_010230); mannose PTS system EIIC component: manY (HF677_010225), HF677_019785; mannose PTS system EIID component: HF677_010220.
L-Rhamnose <=> L-Rhamnulose (R02437, EC 5.3.1.14). Catalysed by L-rhamnose isomerase: rhaA (HF677_022825).
L-Rhamnulose => L-Rhamnulose 1-phosphate. ATP + L-Rhamnulose <=> ADP + L-Rhamnulose 1-phosphate (R03014, EC 2.7.1.5). Catalysed by rhamnulokinase: rhaB (HF677_022820).
L-Rhamnulose 1-phosphate => (S)-Lactaldehyde + Glycerone phosphate. L-Rhamnulose 1-phosphate <=> Glycerone phosphate + (S)-Lactaldehyde (R02263, EC 4.1.2.19). Catalysed by rhamnulose-1-phosphate aldolase: rhaD (HF677_022830).
L-Rhamnonate => 2-Dehydro-3-deoxy-L-rhamnonate. L-Rhamnonate <=> 2-Dehydro-3-deoxy-L-rhamnonate + H2O (R03774, EC 4.2.1.90). Catalysed by L-rhamnonate dehydratase: rhmD (HF677_007865).
2-Dehydro-3-deoxy-L-rhamnonate => (S)-Lactaldehyde. 2-Dehydro-3-deoxy-L-rhamnonate <=> (S)-Lactaldehyde + Pyruvate (R02261, EC 4.1.2.53). Catalysed by 2-dehydro-3-deoxy-L-rhamnonate aldolase: yfaU (HF677_007875).
D-Sorbitol <=> D-Fructose. D-Sorbitol + NAD+ <=> D-Fructose + NADH + H+ (R00875, EC 1.1.1.14). Catalysed by L-iditol 2-dehydrogenase: HF677_013455.
alpha-D-Glucose <=> D-Fructose (R00878, EC 5.3.1.5). Catalysed by xylose isomerase: xylA (HF677_000750).
D-Sorbitol => Sorbitol 6-phosphate. Protein N(pi)-phospho-L-histidine + D-Sorbitol <=> Protein histidine + Sorbitol 6-phosphate (R05820, EC 2.7.1.198). Catalysed by glucitol/sorbitol PTS system EIIA component: srlB (HF677_005215); glucitol/sorbitol PTS system EIIB component: HF677_005220; glucitol/sorbitol PTS system EIIC component: srlA (HF677_005225).
Sorbitol 6-phosphate <=> Sorbose 1-phosphate. Sorbitol 6-phosphate + NADP+ <=> Sorbose 1-phosphate + NADPH + H+ (R03234, EC 1.1.1.-). Catalysed by L-sorbose 1-phosphate reductase: HF677_003975.
Sorbitol 6-phosphate <=> D-Fructose 6-phosphate. Sorbitol 6-phosphate + NAD+ <=> D-Fructose 6-phosphate + NADH + H+ (R07133, EC 1.1.1.140). Catalysed by sorbitol-6-phosphate 2-dehydrogenase: srlD (HF677_005210).
L-Fucose <=> L-Fuculose (R03163, EC 5.3.1.25, 5.3.1.3). Catalysed by L-fucose/D-arabinose isomerase: fucI (HF677_004570).
L-Fuculose => L-Fuculose 1-phosphate. ATP + L-Fuculose <=> ADP + L-Fuculose 1-phosphate (R03241, EC 2.7.1.51). Catalysed by L-fuculokinase: fucK (HF677_004565).
L-Fuculose 1-phosphate => (S)-Lactaldehyde + Glycerone phosphate. L-Fuculose 1-phosphate <=> Glycerone phosphate + (S)-Lactaldehyde (R02262, EC 4.1.2.17). Catalysed by L-fuculose-phosphate aldolase: fucA (HF677_004600).
D-Mannitol 1-phosphate <=> D-Fructose 6-phosphate. D-Mannitol 1-phosphate + NAD+ <=> D-Fructose 6-phosphate + NADH + H+ (R00758, EC 1.1.1.17). Catalysed by mannitol-1-phosphate 5-dehydrogenase: mtlD (HF677_000645).
D-Mannitol 1-phosphate <=> Mannitol. D-Mannitol 1-phosphate + H2O <=> Mannitol + Orthophosphate (R02167, EC 3.1.3.22). Catalysed by mannitol-1-/sugar-/sorbitol-6-phosphatase: HF677_007665; mannitol-1-/sugar-/sorbitol-6-/2-deoxyglucose-6-phosphatase: hxpB (HF677_013225).
Mannitol => D-Mannitol 1-phosphate. Protein N(pi)-phospho-L-histidine + Mannitol <=> Protein histidine + D-Mannitol 1-phosphate (R02704, EC 2.7.1.197). Catalysed by mannitol PTS system EIIA component: cmtB (HF677_003965); mannitol PTS system EIICBA or EIICB component: mtlA (HF677_000650), HF677_003970.

## Compounds on the reference map, across all species
D-Fructose 6-phosphate; D-Fructose; GDP-mannose; Glycerone phosphate; D-Glyceraldehyde 3-phosphate; D-Mannose; (S)-Lactate; L-Sorbose; alpha-D-Glucose; D-Mannose 6-phosphate; GDP-L-fucose; D-Fructose 1,6-bisphosphate; Mannitol; (S)-Lactaldehyde; Mannan; L-Rhamnose; D-Glyceraldehyde; D-Mannose 1-phosphate; D-Mannitol 1-phosphate; beta-D-Fructose 2,6-bisphosphate; D-Sorbitol; L-Rhamnulose; GDP-D-mannuronate; L-Fucose; D-Fructose 1-phosphate; Sorbitol 6-phosphate; L-Fuculose 1-phosphate; L-Rhamnulose 1-phosphate; GDP-4-dehydro-6-deoxy-D-mannose; Fructan; D-Allose; L-Fuconate; L-Fuculose; (Alginate)n; L-Rhamnonate; L-Rhamnofuranose; 1,4-beta-D-Mannan; Sorbose 1-phosphate; D-Allose 6-phosphate; GDP-6-deoxy-D-talose; L-Fucose 1-phosphate; L-Rhamnono-1,4-lactone; GDP-6-deoxy-D-mannose; beta-D-Fructose 2-phosphate; 2-Dehydro-3-deoxy-L-fuconate; 2-Dehydro-3-deoxy-L-rhamnonate; (beta-D-Mannuronate)n; Oligouronide with 4-deoxy-alpha-L-erythro-hex-4-enopyranuronosyl group; ADP-mannose; 2-(alpha-D-Mannosyl)-3-phosphoglycerate; 2-O-(alpha-D-Mannosyl)-D-glycerate; L-Fucono-1,5-lactone; D-Allulose 6-phosphate; 2,4-Diketo-3-deoxy-L-fuconate; beta-L-Fucopyranose

## Modules complete in this genome
GDP-L-Fuc biosynthesis, GDP-Man => GDP-L-Fuc (M01016)
GDP-Man biosynthesis, Fru-6P => GDP-Man (M01000)

## Related pathways
Glycolysis / Gluconeogenesis; Galactose metabolism; Ascorbate and aldarate metabolism; Amino sugar and nucleotide sugar metabolism; Pyruvate metabolism
